Carbohydrate-active enzymes of one genome, by CAZy family (locus or protein name [GenBank protein]).
Glycoside Hydrolases (GH) in 34 proteins; GlycosylTransferases (GT) in 32 proteins; Carbohydrate Esterases (CE) in 3 proteins; Carbohydrate-Binding Modules (CBM) in 13 proteins

GH1
  N597_00675 [AGY37508.1]
  N597_07485 [AGY38802.1]
GH2+CBM71+CBM71
  N597_08565 [AGY39009.1]
GH3
  N597_03220 [AGY37965.1]
GH8
  N597_00235 [AGY37425.1]
GH13
  N597_07715 [AGY38846.1]
  N597_03215 [AGY37964.1]
  N597_03255 [AGY37972.1]
  N597_05785 [AGY38468.1]
  N597_07435 [AGY38792.1]
  N597_07440 (fragment) [AGY38793.1]
GH20
  N597_00155 [AGY37409.1]
GH20+GH20
  N597_00830 [AGY37538.1]
GH23
  N597_04295 [AGY38175.1]
GH25
  N597_06140 [AGY38539.1]
  N597_08650 [AGY39024.1]
GH29
  N597_08560 [AGY39008.1]
GH31
  N597_03250 [AGY37971.1]
GH32
  N597_07285 [AGY38763.1]
GH35
  N597_09455 [AGY39150.1]
GH36
  N597_03195 [AGY37960.1]
GH38
  N597_00145 [AGY37407.1]
GH73
  N597_04475 [AGY38209.1]
GH77
  N597_08860 [AGY39065.1]
GH85+CBM32
  N597_08085 [AGY38919.1]
GH92
  N597_00135 [AGY37405.1]
GH95
  N597_06705 [AGY38647.1]
GH125
  N597_00140 [AGY37406.1]
GT1
  N597_03870 [AGY38093.1]
GT2
  N597_08315 [AGY37367.1]
  N597_07350 [AGY38775.1]
  N597_05565 [AGY38425.1]
  N597_03860 [AGY38091.1]
  N597_00230 [AGY37424.1]
  N597_05610 [AGY38434.1]
  N597_05635 [AGY37357.1]
  N597_05605 [AGY38433.1]
  N597_05615 [AGY38435.1]
  N597_08685 [AGY39031.1]
GT2+GT4
  N597_05585 [AGY38429.1]
GT4
  N597_05570 [AGY38426.1]
  N597_06325 [AGY38575.1]
  N597_05575 [AGY38427.1]
  N597_06330 [AGY38576.1]
  N597_08235 [AGY38945.1]
  N597_08695 [AGY39033.1]
GT5
  N597_02755 [AGY37874.1]
GT8
  N597_08230 [AGY38944.1]
GT26
  N597_08700 [AGY39034.1]
GT28
  N597_01985 [AGY37726.1]
GT35
  N597_08855 [AGY39064.1]
GT51
  N597_00200 [AGY37418.1]
  N597_01560 [AGY37658.1]
  N597_08610 [AGY39016.1]
GT113
  N597_08655 [AGY39025.1]
GT119
  N597_06135 [AGY38538.1]
  N597_06040 [AGY38519.1]
GT125
  N597_08665 (fragment) [AGY39027.1]
GTnc
  N597_05595 (fragment) [AGY38431.1]
CE4
  N597_03135 [AGY37948.1]
CE7
  N597_04165 [AGY38149.1]
CE9
  N597_01455 [AGY37637.1]
CBM34+GH13
  N597_05270 [AGY38368.1]
CBM41+CBM41+CBM48+GH13
  N597_07175 [AGY38741.1]
CBM41+CBM48+GH13
  N597_05375 [AGY38389.1]
CBM48+GH13
  N597_02740 [AGY37871.1]
CBM50
  N597_09010 [AGY39093.1]
  N597_09655 [AGY39190.1]
CBM50+GHnc
  N597_09030 [AGY39097.1]
CBM68+CBM48+GH13
  N597_08895 [AGY39072.1]

Together, these records describe Streptococcus sp. I-P16.